L-lysine biosynthesis via DAP pathway in Pseudolabrys taiwanensis

Class: Amino-acid biosynthesis. Proteins placed by automatic annotation (unreviewed entries).

Sub-pathway: (S)-tetrahydrodipicolinate from L-aspartate
Step 1 of 4: aspartate kinase (EC 2.7.2.4). Genes: DW352_16905 (A0A345ZYQ7)
  L-aspartate + ATP = 4-phospho-L-aspartate + ADP [RHEA:23776]
Step 2 of 4: aspartate-semialdehyde dehydrogenase (EC 1.2.1.11). Genes: asd (DW352_19770, A0A346A064)
  L-aspartate 4-semialdehyde + phosphate + NADP(+) = 4-phospho-L-aspartate + NADPH + H(+) [RHEA:24284]
Step 3 of 4: 4-hydroxy-tetrahydrodipicolinate synthase (EC 4.3.3.7). Genes: dapA (DW352_06965, A0A345ZTN2), DW352_16805 (A0A345ZYP3)
  L-aspartate 4-semialdehyde + pyruvate = (2S,4S)-4-hydroxy-2,3,4,5-tetrahydrodipicolinate + H2O + H(+) [RHEA:34171]
Step 4 of 4: 4-hydroxy-tetrahydrodipicolinate reductase (EC 1.17.1.8). Genes: dapB (DW352_17855, A0A345ZZ82)
  (S)-2,3,4,5-tetrahydrodipicolinate + NAD(+) + H2O = (2S,4S)-4-hydroxy-2,3,4,5-tetrahydrodipicolinate + NADH + H(+) [RHEA:35323]
  (S)-2,3,4,5-tetrahydrodipicolinate + NADP(+) + H2O = (2S,4S)-4-hydroxy-2,3,4,5-tetrahydrodipicolinate + NADPH + H(+) [RHEA:35331]

Sub-pathway: LL-2,6-diaminopimelate from (S)-tetrahydrodipicolinate (succinylase route)
Step 1 of 3: 2,3,4,5-tetrahydropyridine-2,6-dicarboxylate N-succinyltransferase (EC 2.3.1.117). Genes: dapD (DW352_21220, A0A346A0X2)
  (S)-2,3,4,5-tetrahydrodipicolinate + succinyl-CoA + H2O = (S)-2-succinylamino-6-oxoheptanedioate + CoA [RHEA:17325]
Step 3 of 3: succinyl-diaminopimelate desuccinylase (EC 3.5.1.18). Genes: dapE (DW352_21215, A0A346A0X1)
  N-succinyl-(2S,6S)-2,6-diaminopimelate + H2O = (2S,6S)-2,6-diaminopimelate + succinate [RHEA:22608]

Sub-pathway: DL-2,6-diaminopimelate from LL-2,6-diaminopimelate
Step 1 of 1: diaminopimelate epimerase (EC 5.1.1.7). Genes: dapF (DW352_19885, A0A346A085)
  (2S,6S)-2,6-diaminopimelate = meso-2,6-diaminopimelate [RHEA:15393]

Sub-pathway: L-lysine from DL-2,6-diaminopimelate
Step 1 of 1: diaminopimelate decarboxylase (EC 4.1.1.20). Genes: lysA (DW352_22405, A0A346A1I2)
  meso-2,6-diaminopimelate + H(+) = L-lysine + CO2 [RHEA:15101]
